# Pentose phosphate pathway - Wansuia hejianensis
KEGG pathway whj00030
Organism: Wansuia hejianensis (Prokaryotes > Bacteria > Clostridia > Wansuia)
Derived from the reference map by orthology, which does not show that the pathway is active here.
Class: Metabolism > Carbohydrate metabolism

[Pentose phosphate pathway, non-oxidative phase, fructose-6P => ribose-5P (module M00007, complete in this genome)]
1. D-Fructose 6-phosphate + D-Glyceraldehyde 3-phosphate <=> D-Erythrose 4-phosphate + D-Xylulose 5-phosphate (R01067, EC 2.2.1.1). Catalysed by transketolase: H9Q79_06940, H9Q79_06945, H9Q79_09580, H9Q79_09585, H9Q79_10545, H9Q79_10550, H9Q79_12085, H9Q79_12190, H9Q79_12195, H9Q79_14635, H9Q79_14640.
2. D-Erythrose 4-phosphate + D-Fructose 6-phosphate <=> Sedoheptulose 7-phosphate + D-Glyceraldehyde 3-phosphate. Sedoheptulose 7-phosphate + D-Glyceraldehyde 3-phosphate <=> D-Erythrose 4-phosphate + D-Fructose 6-phosphate (R08575, EC 2.2.1.2). Catalysed by transaldolase: fsa (H9Q79_09590).
3. Sedoheptulose 7-phosphate + D-Glyceraldehyde 3-phosphate <=> D-Ribose 5-phosphate + D-Xylulose 5-phosphate (R01641, EC 2.2.1.1). Catalysed by transketolase: H9Q79_06940, H9Q79_06945, H9Q79_09580, H9Q79_09585, H9Q79_10545, H9Q79_10550, H9Q79_12085, H9Q79_12190, H9Q79_12195, H9Q79_14635, H9Q79_14640.
4. D-Xylulose 5-phosphate <=> D-Ribulose 5-phosphate. D-Ribulose 5-phosphate <=> D-Xylulose 5-phosphate (R01529, EC 5.1.3.1). Catalysed by ribulose-phosphate 3-epimerase: rpe (H9Q79_10765).
5. D-Ribulose 5-phosphate <=> D-Ribose 5-phosphate. D-Ribose 5-phosphate <=> D-Ribulose 5-phosphate (R01056, EC 5.3.1.6). Catalysed by ribose 5-phosphate isomerase B: rpiB (H9Q79_06915), H9Q79_10130, rpiB (H9Q79_11345), H9Q79_12060, rpiB (H9Q79_12350), H9Q79_15395, H9Q79_17335.

[Pentose phosphate pathway (Pentose phosphate cycle) (module M00004, partly present)]
1. beta-D-Glucose 6-phosphate => D-Glucono-1,5-lactone 6-phosphate. Reaction R02736 or R10907. No gene is listed for this step.
2. D-Glucono-1,5-lactone 6-phosphate => 6-Phospho-D-gluconate. D-Glucono-1,5-lactone 6-phosphate + H2O <=> 6-Phospho-D-gluconate (R02035, EC 3.1.1.31). Catalysed by 6-phosphogluconolactonase: H9Q79_07055.
3. 6-Phospho-D-gluconate => D-Ribulose 5-phosphate. Reaction R01528 or R10221. No gene is listed for this step.
4. D-Ribulose 5-phosphate <=> D-Xylulose 5-phosphate. Reaction R01529 (rpe), as in step 4 of module M00007.
5. From the product of step 3: D-Ribulose 5-phosphate <=> D-Ribose 5-phosphate. Reaction R01056 (rpiB, H9Q79_10130, H9Q79_12060, H9Q79_15395, H9Q79_17335), as in step 5 of module M00007.
6. D-Ribose 5-phosphate + D-Xylulose 5-phosphate <=> Sedoheptulose 7-phosphate + D-Glyceraldehyde 3-phosphate. Reaction R01641 (H9Q79_06940, H9Q79_06945, H9Q79_09580, H9Q79_09585, H9Q79_10545, H9Q79_10550, H9Q79_12085, H9Q79_12190, H9Q79_12195, H9Q79_14635, H9Q79_14640), as in step 3 of module M00007.
7. Sedoheptulose 7-phosphate + D-Glyceraldehyde 3-phosphate <=> D-Erythrose 4-phosphate + D-Fructose 6-phosphate. Reaction R08575 (fsa), as in step 2 of module M00007.
8. D-Erythrose 4-phosphate + D-Xylulose 5-phosphate <=> D-Fructose 6-phosphate + D-Glyceraldehyde 3-phosphate. Reaction R01067 (H9Q79_06940, H9Q79_06945, H9Q79_09580, H9Q79_09585, H9Q79_10545, H9Q79_10550, H9Q79_12085, H9Q79_12190, H9Q79_12195, H9Q79_14635, H9Q79_14640), as in step 1 of module M00007.
9. D-Fructose 6-phosphate <=> alpha-D-Glucose 6-phosphate. alpha-D-Glucose 6-phosphate <=> D-Fructose 6-phosphate (R13199, EC 5.3.1.9). Catalysed by glucose-6-phosphate isomerase: H9Q79_13105; glucose-6-phosphate isomerase, archaeal: H9Q79_11505.
10. alpha-D-Glucose 6-phosphate <=> beta-D-Glucose 6-phosphate (R02739, EC 5.3.1.9). Catalysed by glucose-6-phosphate isomerase: H9Q79_13105; glucose-6-phosphate isomerase, archaeal: H9Q79_11505.

[Formaldehyde assimilation, ribulose monophosphate pathway (module M00345, partly present)]
1. D-Ribulose 5-phosphate + Formaldehyde <=> D-arabino-Hex-3-ulose 6-phosphate. Reaction R05338. No gene is listed for this step.
2. D-arabino-Hex-3-ulose 6-phosphate <=> D-Fructose 6-phosphate. Reaction R05339. No gene is listed for this step.
3. D-Fructose 6-phosphate => D-Fructose 1,6-bisphosphate. ATP + D-Fructose 6-phosphate <=> ADP + D-Fructose 1,6-bisphosphate (R00756, EC 2.7.1.11). Catalysed by 6-phosphofructokinase 1: pfkA (H9Q79_10110), pfkA (H9Q79_12280); ATP-dependent phosphofructokinase / diphosphate-dependent phosphofructokinase: H9Q79_04180, H9Q79_06910, H9Q79_09615, H9Q79_15190.
4. D-Fructose 1,6-bisphosphate <=> D-Glyceraldehyde 3-phosphate. D-Fructose 1,6-bisphosphate <=> Glycerone phosphate + D-Glyceraldehyde 3-phosphate (R01068, EC 4.1.2.13). Catalysed by fructose-bisphosphate aldolase, class II: H9Q79_05770, fba (H9Q79_06905), fba (H9Q79_08685), H9Q79_12005.

[Further reactions]
* 2-Dehydro-3-deoxy-6-phospho-D-gluconate <=> D-Glyceraldehyde 3-phosphate + Pyruvate (R05605, EC 4.1.2.14). Catalysed by 2-dehydro-3-deoxyphosphogluconate aldolase / (4S)-4-hydroxy-2-oxoglutarate aldolase: H9Q79_17695.
* D-Ribose 5-phosphate <=> 5-Phospho-alpha-D-ribose 1-diphosphate. ATP + D-Ribose 5-phosphate <=> AMP + 5-Phospho-alpha-D-ribose 1-diphosphate (R01049, EC 2.7.6.1). Catalysed by ribose-phosphate pyrophosphokinase: H9Q79_03095, H9Q79_16105.
* 2-Dehydro-3-deoxy-D-gluconate => 2-Dehydro-3-deoxy-6-phospho-D-gluconate. ATP + 2-Dehydro-3-deoxy-D-gluconate <=> ADP + 2-Dehydro-3-deoxy-6-phospho-D-gluconate (R01541, EC 2.7.1.45). Catalysed by 2-dehydro-3-deoxygluconokinase: H9Q79_08185, H9Q79_17685, H9Q79_17690.
* D-Fructose 6-phosphate <=> D-Fructose 1,6-bisphosphate. Diphosphate + D-Fructose 6-phosphate <=> Orthophosphate + D-Fructose 1,6-bisphosphate (R00764, EC 2.7.1.90). Catalysed by ATP-dependent phosphofructokinase / diphosphate-dependent phosphofructokinase: H9Q79_04180, H9Q79_06910, H9Q79_09615, H9Q79_15190.
* D-Fructose 1,6-bisphosphate => D-Fructose 6-phosphate. D-Fructose 1,6-bisphosphate + H2O <=> D-Fructose 6-phosphate + Orthophosphate (R00762, EC 3.1.3.11). Catalysed by fructose-1,6-bisphosphatase III: H9Q79_08025.
* alpha-D-Glucose 6-phosphate <=> beta-D-Fructose 6-phosphate (R02740, EC 5.3.1.9). Catalysed by glucose-6-phosphate isomerase: H9Q79_13105; glucose-6-phosphate isomerase, archaeal: H9Q79_11505.
* D-Ribose <=> D-Ribose 5-phosphate. ATP + D-Ribose <=> ADP + D-Ribose 5-phosphate (R01051, EC 2.7.1.15). Catalysed by ribokinase: rbsK (H9Q79_09715), H9Q79_11430, H9Q79_12465.
* alpha-D-Ribose 1-phosphate <=> D-Ribose 5-phosphate (R01057, EC 5.4.2.2, 5.4.2.7). Catalysed by phosphoglucomutase: H9Q79_11300; phosphopentomutase: H9Q79_11485; phosphomannomutase / phosphoglucomutase: H9Q79_11580.
* 2-Deoxy-D-ribose 1-phosphate <=> 2-Deoxy-D-ribose 5-phosphate (R02749, EC 5.4.2.7). Catalysed by phosphopentomutase: H9Q79_11485.
* 2-Deoxy-D-ribose 5-phosphate <=> D-Glyceraldehyde 3-phosphate. 2-Deoxy-D-ribose 5-phosphate <=> D-Glyceraldehyde 3-phosphate + Acetaldehyde (R01066, EC 4.1.2.4). Catalysed by deoxyribose-phosphate aldolase: H9Q79_11530, H9Q79_11535, deoC (H9Q79_12890).
* Deoxyribose <=> 2-Deoxy-D-ribose 5-phosphate. 2-Deoxy-D-ribose 5-phosphate + ADP <=> Deoxyribose + ATP (R02750, EC 2.7.1.15). Catalysed by ribokinase: rbsK, H9Q79_11430, H9Q79_12465.

[Modules complete in this genome]
* PRPP biosynthesis, ribose-5P => PRPP (M00005)
* Pentose phosphate pathway, non-oxidative phase, fructose-6P => ribose-5P (M00007)
